Organism: Dokdonella koreensis DS-123. Proteins placed by automatic annotation (unreviewed entries).

Member: D-alanine--D-alanine ligase (EC 6.3.2.4). Genes: ddl (I596_555, A0A167GIB2)
  2 D-alanine + ATP = D-alanyl-D-alanine + ADP + phosphate + H(+) [RHEA:11224]
Member: UDP-N-acetylmuramoyl-L-alanine--D-glutamate ligase (EC 6.3.2.9); UDP-N-acetylmuramoyl-L-alanine--L-glutamate ligase (EC 6.3.2.53). Genes: murD2 (I596_815, A0A160DSI8)
  UDP-N-acetyl-alpha-D-muramoyl-L-alanine + D-glutamate + ATP = UDP-N-acetyl-alpha-D-muramoyl-L-alanyl-D-glutamate + ADP + phosphate + H(+) [RHEA:16429]
  UDP-N-acetyl-alpha-D-muramoyl-L-alanine + L-glutamate + ATP = UDP-N-acetyl-alpha-D-muramoyl-L-alanyl-L-glutamate + ADP + phosphate + H(+) [RHEA:58816]
Member: UDP-N-acetylglucosamine 1-carboxyvinyltransferase (EC 2.5.1.7). Genes: murA (I596_1692, A0A167GUN7)
  phosphoenolpyruvate + UDP-N-acetyl-alpha-D-glucosamine = UDP-N-acetyl-3-O-(1-carboxyvinyl)-alpha-D-glucosamine + phosphate [RHEA:18681]
Member: UDP-N-acetylmuramate--L-alanine ligase (EC 6.3.2.8). Genes: murC (I596_554, A0A167GIA2)
  UDP-N-acetyl-alpha-D-muramate + L-alanine + ATP = UDP-N-acetyl-alpha-D-muramoyl-L-alanine + ADP + phosphate + H(+) [RHEA:23372]
Member: UDP-N-acetylmuramoyl-L-alanyl-D-glutamate--2,6-diaminopimelate ligase (EC 6.3.2.13). Genes: murE (I596_549, A0A167GI64)
  UDP-N-acetyl-alpha-D-muramoyl-L-alanyl-D-glutamate + meso-2,6-diaminopimelate + ATP = UDP-N-acetyl-alpha-D-muramoyl-L-alanyl-gamma-D-glutamyl-meso-2,6-diaminopimelate + ADP + phosphate + H(+) [RHEA:23676]
Member: peptidoglycan glycosyltransferase (EC 2.4.99.28). Genes: I596_1695 (A0A160DTM1), mtgA (I596_1676, A0A160DUF9), I596_2115 (A0A160DV02), mrdB (I596_2784, A0A160DW19), I596_3026 (A0A160DWK8), ftsW (I596_552, A0A167GI94)
  [GlcNAc-(1->4)-Mur2Ac(oyl-L-Ala-gamma-D-Glu-L-Lys-D-Ala-D-Ala)](n)-di-trans,octa-cis-undecaprenyl diphosphate + beta-D-GlcNAc-(1->4)-Mur2Ac(oyl-L-Ala-gamma-D-Glu-L-Lys-D-Ala-D-Ala)-di-trans,octa-cis-undecaprenyl diphosphate = [GlcNAc-(1->4)-Mur2Ac(oyl-L-Ala-gamma-D-Glu-L-Lys-D-Ala-D-Ala)](n+1)-di-trans,octa-cis-undecaprenyl diphosphate + di-trans,octa-cis-undecaprenyl diphosphate + H(+) [RHEA:23708]
Member: UDP-N-acetylmuramoyl-tripeptide--D-alanyl-D-alanine ligase (EC 6.3.2.10). Genes: murF (I596_550, A0A167GI75)
  D-alanyl-D-alanine + UDP-N-acetyl-alpha-D-muramoyl-L-alanyl-gamma-D-glutamyl-meso-2,6-diaminopimelate + ATP = UDP-N-acetyl-alpha-D-muramoyl-L-alanyl-gamma-D-glutamyl-meso-2,6-diaminopimeloyl-D-alanyl-D-alanine + ADP + phosphate + H(+) [RHEA:28374]
Member: phospho-N-acetylmuramoyl-pentapeptide-transferase (EC 2.7.8.13). Genes: mraY (I596_551, A0A167GI86)
  UDP-N-acetyl-alpha-D-muramoyl-L-alanyl-gamma-D-glutamyl-meso-2,6-diaminopimeloyl-D-alanyl-D-alanine + di-trans,octa-cis-undecaprenyl phosphate = di-trans,octa-cis-undecaprenyl diphospho-N-acetyl-alpha-D-muramoyl-L-alanyl-D-glutamyl-meso-2,6-diaminopimeloyl-D-alanyl-D-alanine + UMP [RHEA:28386]
Member: undecaprenyldiphospho-muramoylpentapeptide beta-N-acetylglucosaminyltransferase (EC 2.4.1.227). Genes: murG (I596_553, A0A161HJ69)
  di-trans,octa-cis-undecaprenyl diphospho-N-acetyl-alpha-D-muramoyl-L-alanyl-D-glutamyl-meso-2,6-diaminopimeloyl-D-alanyl-D-alanine + UDP-N-acetyl-alpha-D-glucosamine = di-trans,octa-cis-undecaprenyl diphospho-[N-acetyl-alpha-D-glucosaminyl-(1->4)]-N-acetyl-alpha-D-muramoyl-L-alanyl-D-glutamyl-meso-2,6-diaminopimeloyl-D-alanyl-D-alanine + UDP + H(+) [RHEA:31227]
Member: UDP-N-acetyl-alpha-D-muramoyl-L-alanyl-L-glutamate epimerase (EC 5.1.1.23). Genes: murL (I596_816, A0A167GNK3)
  UDP-N-acetyl-alpha-D-muramoyl-L-alanyl-L-glutamate + ATP + H2O = UDP-N-acetyl-alpha-D-muramoyl-L-alanyl-D-glutamate + AMP + diphosphate + H(+) [RHEA:58812]
Other members. Genes: murJ (I596_2327, A0A160DUZ6), mrdA (I596_2783, A0A160DW22), I596_3065 (A0A160DWP3), I596_3546 (A0A160DY68), ftsI (I596_548, A0A167GI59), I596_1176 (A0A167GR29), I596_2842 (A0A167H488)

Pathway: peptidoglycan biosynthesis (cell wall biogenesis) in Dokdonella koreensis DS-123.
